A KEGG organism pathway
Organism: Halosimplex pelagicum (Prokaryotes > Archaea > Methanobacteriota > Halosimplex)
Genes are placed on KEGG's reference pathway by orthology. The organism may not use every step.

## Reactions
- Methylphosphonate => alpha-D-Ribose 1-methylphosphonate 5-triphosphate. ATP + Methylphosphonate <=> alpha-D-Ribose 1-methylphosphonate 5-triphosphate + Adenine (R10185, EC 2.7.8.37). Catalysed by alpha-D-ribose 1-methylphosphonate 5-triphosphate synthase subunit PhnL: HZS54_16450; alpha-D-ribose 1-methylphosphonate 5-triphosphate synthase subunit PhnI: HZS54_16465; alpha-D-ribose 1-methylphosphonate 5-triphosphate synthase subunit PhnH: phnH (HZS54_16470); alpha-D-ribose 1-methylphosphonate 5-triphosphate synthase subunit PhnG: phnG (HZS54_16475).
- alpha-D-Ribose 1-methylphosphonate 5-triphosphate => alpha-D-Ribose 1-methylphosphonate 5-phosphate. alpha-D-Ribose 1-methylphosphonate 5-triphosphate + H2O <=> alpha-D-Ribose 1-methylphosphonate 5-phosphate + Diphosphate (R10186, EC 3.6.1.63). Catalysed by alpha-D-ribose 1-methylphosphonate 5-triphosphate diphosphatase: HZS54_15540, HZS54_16445.
- alpha-D-Ribose 1-methylphosphonate 5-phosphate => Methane + alpha-D-Ribose 1,2-cyclic phosphate 5-phosphate. alpha-D-Ribose 1-methylphosphonate 5-phosphate + S-Adenosyl-L-methionine + Reduced acceptor <=> alpha-D-Ribose 1,2-cyclic phosphate 5-phosphate + Methane + L-Methionine + 5'-Deoxyadenosine + Acceptor (R10204, EC 4.7.1.1). Catalysed by alpha-D-ribose 1-methylphosphonate 5-phosphate C-P lyase: HZS54_16460.
- alpha-D-Ribose 1,2-cyclic phosphate 5-phosphate => D-Ribose 1,5-bisphosphate. alpha-D-Ribose 1,2-cyclic phosphate 5-phosphate + H2O <=> D-Ribose 1,5-bisphosphate (R10205, EC 3.1.4.55). Catalysed by phosphoribosyl 1,2-cyclic phosphate phosphodiesterase: HZS54_01560, HZS54_03410.

This pathway is Phosphonate and phosphinate metabolism - Halosimplex pelagicum.
KEGG pathway hpel00440
Class: Metabolism > Metabolism of other amino acids

Natural products containing carbon-phosphorous bonds, so-called C-P compounds, are derivatives of phosphonate and phosphinate with substitution of alkyl group for hydrogen of phosphorus-hydrogen bonds. C-P compounds have been found in many organisms, but only protists and bacteria, mostly Actinobacteria, have biosynthetic capacity. A common reaction in the biosynthetic pathway is C-P bond forming reaction from phosphoenolpyruvate (PEP) to phosphonopyruvate (PnPy) catalyzed by PEP phosphomutase. 2-Aminoethylphosphonate (AEP) is the most abundant C-P compound in the natural world. AEP derivatives include phosphonoprotein, phosphonoglycan, and phosphonolipid. Other known C-P compounds are bioactive substances used in medicine (antibiotics) and agriculture (herbicide) such as fosfomycin, FR-33289, rhizocticin, and bialaphos.
